Organism: Paxillus rubicundulus Ve08.2h10. Proteins placed by automatic annotation (unreviewed entries).

Sub-pathway: L-threonine from L-aspartate
Step 3 of 5: homoserine dehydrogenase (EC 1.1.1.3). Genes: PAXRUDRAFT_133875 (A0A0D0DJJ6)
  L-homoserine + NADP(+) = L-aspartate 4-semialdehyde + NADPH + H(+) [RHEA:15761]
Step 4 of 5: homoserine kinase (EC 2.7.1.39). Genes: PAXRUDRAFT_822273 (A0A0D0E5I1)
  L-homoserine + ATP = O-phospho-L-homoserine + ADP + H(+) [RHEA:13985]

Not placed at a step:
Other members. Genes: PAXRUDRAFT_825616 (A0A0D0E0D8)

Pathway: L-threonine biosynthesis (amino-acid biosynthesis) in Paxillus rubicundulus Ve08.2h10.
